Protein pupylation in Pengzhenrongella frigida

Class: Protein modification. Proteins placed by automatic annotation (unreviewed entries).

Other members. Genes: pafA (EUA98_01675, A0A4Q5N3B7)
